# Fatty acid biosynthesis - Thermococcus chitonophagus
KEGG pathway tch00061
Organism: Thermococcus chitonophagus (Prokaryotes > Archaea > Methanobacteriota > Thermococcus)
The steps and any description are KEGG's general ones. This genome's genes are matched to them by orthology.
Class: Metabolism > Lipid metabolism

Reactions:
* Acetoacetyl-[acp] <=> (3R)-3-Hydroxybutanoyl-[acyl-carrier protein]. (3R)-3-Hydroxybutanoyl-[acyl-carrier protein] + NADP+ <=> Acetoacetyl-[acp] + NADPH + H+ (R04533, EC 1.1.1.100). Catalysed by 3-oxoacyl-[acyl-carrier protein] reductase: CHITON_0365.
* 3-Oxohexanoyl-[acp] <=> (3R)-3-Hydroxyhexanoyl-[acyl-carrier protein]. (3R)-3-Hydroxyhexanoyl-[acyl-carrier protein] + NADP+ <=> 3-Oxohexanoyl-[acp] + NADPH + H+ (R04953, EC 1.1.1.100). Catalysed by 3-oxoacyl-[acyl-carrier protein] reductase: CHITON_0365.
* 3-Oxooctanoyl-[acp] <=> (3R)-3-Hydroxyoctanoyl-[acyl-carrier protein]. (3R)-3-Hydroxyoctanoyl-[acyl-carrier protein] + NADP+ <=> 3-Oxooctanoyl-[acp] + NADPH + H+ (R04536, EC 1.1.1.100). Catalysed by 3-oxoacyl-[acyl-carrier protein] reductase: CHITON_0365.
* 3-Oxodecanoyl-[acp] <=> (3R)-3-Hydroxydecanoyl-[acyl-carrier protein]. (3R)-3-Hydroxydecanoyl-[acyl-carrier protein] + NADP+ <=> 3-Oxodecanoyl-[acp] + NADPH (R04534, EC 1.1.1.100). Catalysed by 3-oxoacyl-[acyl-carrier protein] reductase: CHITON_0365.
* 3-Oxododecanoyl-[acp] <=> (3R)-3-Hydroxydodecanoyl-[acyl-carrier protein]. (3R)-3-Hydroxydodecanoyl-[acyl-carrier protein] + NADP+ <=> 3-Oxododecanoyl-[acp] + NADPH + H+ (R04964, EC 1.1.1.100). Catalysed by 3-oxoacyl-[acyl-carrier protein] reductase: CHITON_0365.
* 3-Oxotetradecanoyl-[acp] <=> (3R)-3-Hydroxytetradecanoyl-[acyl-carrier protein]. (3R)-3-Hydroxytetradecanoyl-[acyl-carrier protein] + NADP+ <=> 3-Oxotetradecanoyl-[acp] + NADPH + H+ (R04566, EC 1.1.1.100). Catalysed by 3-oxoacyl-[acyl-carrier protein] reductase: CHITON_0365.
* 3-Oxohexadecanoyl-[acp] <=> (3R)-3-Hydroxypalmitoyl-[acyl-carrier protein]. (3R)-3-Hydroxypalmitoyl-[acyl-carrier protein] + NADP+ <=> 3-Oxohexadecanoyl-[acp] + NADPH + H+ (R04543, EC 1.1.1.100). Catalysed by 3-oxoacyl-[acyl-carrier protein] reductase: CHITON_0365.
* 3-Oxoacyl-[acyl-carrier protein] <=> (3R)-3-Hydroxyacyl-[acyl-carrier protein]. (3R)-3-Hydroxyacyl-[acyl-carrier protein] + NADP+ <=> 3-Oxoacyl-[acyl-carrier protein] + NADPH + H+ (R02767, EC 1.1.1.100). Catalysed by 3-oxoacyl-[acyl-carrier protein] reductase: CHITON_0365.
* 3-Oxostearoyl-[acp] <=> (3R)-3-Hydroxyoctadecanoyl-[acyl-carrier protein]. 3-Oxostearoyl-[acp] + NADPH + H+ <=> (3R)-3-Hydroxyoctadecanoyl-[acyl-carrier protein] + NADP+ (R07763, EC 1.1.1.100). Catalysed by 3-oxoacyl-[acyl-carrier protein] reductase: CHITON_0365.
